One subsystem of EMBL GEMs Halodesulfovibrio marinisediminis DSM 17456, a genome-scale metabolic model of Halodesulfovibrio marinisediminis DSM 17456: 27 reactions and 25 genes.
The model file names no subsystems; reactions are grouped by the subsystem or pathway that their identifiers have in BiGG, VMH, KEGG or MetaCyc, so a group may be only a fragment of its pathway.

- Calcium [cytosol] + Sodium [periplasm] ⇌ Sodium [cytosol] + Calcium [periplasm]. Calcium / sodium antiporter (1:1), encoded by WP_074215045.1.
- Cadmium [periplasm] → Cadmium [cytosol]. Cadmium (+2) transport in via permease (no H+), encoded by WP_074216393.1.
- H+ [cytosol] + 2 Chloride [periplasm] → 2 Chloride [cytosol] + H+ [periplasm]. Chloride transport out via proton antiport (2:1) (periplasm), encoded by WP_074215965.1.
- ATP [cytosol] + H2O [cytosol] + Co2+ [periplasm] → ADP [cytosol] + Co2+ [cytosol] + H+ [cytosol] + Phosphate [cytosol]. Cobalt II transport via ABC system periplasm I, encoded by WP_074217371.1 and WP_074217372.1 and WP_074217373.1.
- Co2+ [periplasm] → Co2+ [cytosol]. Cobalt transport in via permease (no H+), encoded by WP_074216393.1.
- Cu2+ [periplasm] → Cu2+ [cytosol]. Copper transport in via permease (no H+), encoded by WP_074216393.1.
- Hydrogen cyanide + Thiosulfate → H+ + Sulfite + Thiocyanate in the periplasm. Cyanide sulfurtransferase (periplasmic) (EC 2.8.1.1), encoded by WP_074217244.1 or WP_084539493.1.
- Butanesulfonate + Reduced FMN + O2 → Butanal + FMN + H+ + H2O + Sulfite in the cytosol. FMNH2-dependent monooxygenase (butanesulfonate) (EC 1.14.14.5), no gene assigned.
- ATP [cytosol] + H2O [cytosol] + Fe2+ [periplasm] → ADP [cytosol] + Fe2+ [cytosol] + H+ [cytosol] + Phosphate [cytosol]. Iron (II) transport via ABC system (periplasm), encoded by WP_074216423.1 or WP_084539292.1.
- Fe2+ [periplasm] → Fe2+ [cytosol]. Iron (+2) transport in via permease (no H+), encoded by WP_074216393.1.
- ATP [cytosol] + H2O [cytosol] + Fe3+ [periplasm] → ADP [cytosol] + Fe3+ [cytosol] + H+ [cytosol] + Phosphate [cytosol]. Iron (III) transport via ABC system (periplasm to cytoplasm) (EC 3.6.3.30), encoded by WP_074215389.1 and WP_074215390.1 and WP_074215391.1.
- ATP [cytosol] + H2O [cytosol] + Magnesium [periplasm] → ADP [cytosol] + H+ [cytosol] + Magnesium [cytosol] + Phosphate [cytosol]. Magnesium (Mg+2) ABC transporter (ubtake, periplasm) (EC 3.6.3.2), encoded by WP_074217188.1 or WP_074217279.1.
- Mn2+ [periplasm] → Mn2+ [cytosol]. Manganese transport in via permease (no H+), encoded by WP_074216393.1.
- ATP [cytosol] + H2O [cytosol] + Molybdate [periplasm] → ADP [cytosol] + H+ [cytosol] + Molybdate [cytosol] + Phosphate [cytosol]. Molybdate transport via ABC system (periplasm) (EC 3.6.3.29), no gene assigned.
- Sodium [cytosol] + H+ [periplasm] → H+ [cytosol] + Sodium [periplasm]. Sodium transport out via proton antiport (cytoplasm to periplasm), encoded by WP_074217249.1.
- Ammonium [periplasm] ⇌ Ammonium [cytosol]. Ammonia reversible transport (periplasm), spontaneous (no gene).
- ATP [cytosol] + H2O [cytosol] + Nickel [periplasm] → ADP [cytosol] + H+ [cytosol] + Nickel [cytosol] + Phosphate [cytosol]. Nickel transport via ABC system (uptake, periplasm) (EC 3.6.3.24), encoded by WP_074217371.1 and WP_074217372.1 and WP_074217373.1.
- ATP [cytosol] + H2O [cytosol] + Salmochelin-S4-Fe-III [periplasm] → ADP [cytosol] + H+ [cytosol] + Phosphate [cytosol] + Salmochelin-S4-Fe-III [cytosol]. Salmochelin S4 Fe III transport via ABC system periplasm, no gene assigned.
- Reduced riboflavin + 2 Salmochelin-S4-Fe-III → 2 Fe2+ + 2 H+ + Riboflavin + 2 Salmochelin-S4 in the cytosol. Salmochelin S4 Fe III reduction Fe III unloading, no gene assigned.
- H+ [periplasm] + Salmochelin-S4 [periplasm] → H+ [cytosol] + Salmochelin-S4 [extracellular space]. Salmochelin S4 transport secretion periplasm, no gene assigned.
- ATP [cytosol] + H2O [cytosol] + Sulfate [periplasm] → ADP [cytosol] + H+ [cytosol] + Phosphate [cytosol] + Sulfate [cytosol]. Sulfate transport via ABC system (periplasm) (EC 3.6.3.25), no gene assigned.
- ATP [cytosol] + H2O [cytosol] + Thiosulfate [periplasm] → ADP [cytosol] + H+ [cytosol] + Phosphate [cytosol] + Thiosulfate [cytosol]. Thiosulfate transport via ABC system (periplasm) (EC 3.6.3.25), no gene assigned.
- H+ [periplasm] + Potassium [periplasm] → H+ [cytosol] + Potassium [cytosol]. Potassium transport in via proton symport (periplasm), encoded by WP_074215459.1 or WP_084539306.1.
- Potassium [cytosol] + H+ [periplasm] → H+ [cytosol] + Potassium [periplasm]. Potassium transport out via proton antiport (periplasm), encoded by WP_074215644.1 or WP_074215730.1 or WP_074216205.1 or WP_074217249.1.
- ATP [cytosol] + H2O [cytosol] + Zinc [cytosol] → ADP [cytosol] + H+ [cytosol] + Phosphate [cytosol] + Zinc [periplasm]. Zinc (Zn+2) ABC transporter, efflux (periplasm) (EC 3.6.3.5), encoded by WP_074217859.1.
- Zinc [periplasm] → Zinc [cytosol]. Zinc transport in via permease (no H+), encoded by WP_074216393.1.
- ATP [cytosol] + H2O [cytosol] + Zinc [periplasm] → ADP [cytosol] + H+ [cytosol] + Phosphate [cytosol] + Zinc [cytosol]. Zinc (Zn+2) transport via ABC system (periplasm) (EC 3.6.3.5), encoded by WP_074215201.1 and WP_074215202.1 and WP_074215203.1.

Genes: WP_074215045.1, WP_074216393.1, WP_074215965.1, WP_074217371.1, WP_074217372.1, WP_074217373.1, WP_074217244.1, WP_084539493.1, WP_074216423.1, WP_084539292.1, WP_074215389.1, WP_074215390.1, WP_074215391.1, WP_074215459.1, WP_084539306.1, WP_074215644.1, WP_074215730.1, WP_074216205.1, WP_074217249.1, WP_074217188.1, WP_074217279.1, WP_074217859.1, WP_074215201.1, WP_074215202.1, WP_074215203.1

Subsystem: Inorganic Ion Transport and Metabolism